5-phospho-alpha-D-ribose 1-diphosphate biosynthesis in Lactonifactor longoviformis DSM 17459

Class: Metabolic intermediate biosynthesis. Proteins placed by automatic annotation (unreviewed entries).

Member: phosphopentomutase (EC 5.4.2.7). Genes: deoB (SAMN02745158_00895, A0A1M4UFB5)
  alpha-D-ribose 1-phosphate = D-ribose 5-phosphate [RHEA:18793]
  2-deoxy-alpha-D-ribose 1-phosphate = 2-deoxy-D-ribose 5-phosphate [RHEA:27658]
Member: phosphopentomutase (EC 5.4.2.7). Genes: deoB (SAMN02745158_03599, A0A1M5BDF8)
  2-deoxy-alpha-D-ribose 1-phosphate = 2-deoxy-D-ribose 5-phosphate [RHEA:27658]
  alpha-D-ribose 1-phosphate = D-ribose 5-phosphate [RHEA:18793]
